KBase model GCF_000015225.1: Reactions with no subsystem
Organism: Thermofilum pendens Hrk 5
146 reactions and 46 genes.

1. (S,S)-Butane-2,3-diol:NAD+ oxidoreductase
   NAD + (S,S)-2,3-Butanediol <-> NADH + H+ + (S)-Acetoin  (cytosol)
   Genes: iolM [TPEN_RS04240]

2. DNA replication
   -> DNA replication  (cytosol)
   Genes: TPEN_RS05735 and TPEN_RS02190 and dnaG [TPEN_RS02595]

3. GramNegativeBiomass auto biomass
   35.5403 H2O + 40.1102 ATP + 0.00309647 NAD + 0.00309647 NADP + 0.00309647 CoA + 0.00309647 FAD + 0.00309647 Pyridoxal phosphate + 0.00309647 S-Adenosyl-L-methionine + 0.219088 L-Glutamate + 0.00309647 Heme + 0.00309647 Mn2+ + 0.50987 Glycine + 0.00309647 Zn2+ + 0.427934 L-Alanine + 0.135407 GTP + 0.285438 L-Lysine + 0.200831 L-Aspartate + 0.00309647 GSH + 0.00309647 Sulfate + 0.246697 L-Arginine + 0.0841036 CTP + 0.219088 L-Glutamine + 0.179456 L-Serine + 0.00309647 TPP + 0.00309647 Cu2+ + 0.127801 L-Methionine + 0.0908319 UTP + 0.00309647 Ca2+ + 0.0472019 L-Tryptophan + 0.154519 L-Phenylalanine + 0.120677 L-Tyrosine + 0.0761465 L-Cysteine + 0.00309647 Tetrahydrofolate + 0.00309647 Cl- + 0.375389 L-Leucine + 0.0135845 dATP + 0.00309647 Putrescine + 0.0792636 L-Histidine + 0.184355 L-Proline + 0.200831 L-Asparagine + 0.00309647 Co2+ + 0.352233 L-Valine + 0.211073 L-Threonine + 0.00309647 Calomide + 0.00309647 10-Formyltetrahydrofolate + 0.00309647 K+ + 0.00309647 Riboflavin + 0.0184544 dGTP + 0.00309647 Mg + 0.00309647 Spermidine + 0.241799 L-Isoleucine + 0.00309647 5-Methyltetrahydrofolate + 0.0184544 dCTP + 0.0135845 TTP + 0.00309647 Siroheme + 0.0250106 Bactoprenyl diphosphate + 0.00309647 Fe2+ + 0.00309647 fe3 + 0.00309647 ACP + 0.00309647 2-Demethylmenaquinone 8 + 0.0250106 core oligosaccharide lipid A + 0.00309647 Menaquinone 8 + 0.010648 phosphatidylethanolamine dioctadecanoyl + 0.010648 Phosphatidylglycerol dioctadecanoyl + 0.00309647 Ubiquinone-8 + 0.0250106 Peptidoglycan polymer (n subunits) + 0.010648 Diisoheptadecanoylphosphatidylethanolamine + 0.010648 Dianteisoheptadecanoylphosphatidylethanolamine + 0.010648 Diisoheptadecanoylphosphatidylglycerol + 0.010648 Dianteisoheptadecanoylphosphatidylglycerol + 0.010648 Stearoylcardiolipin (B. subtilis) + 0.010648 Isoheptadecanoylcardiolipin (B. subtilis) + 0.010648 Anteisoheptadecanoylcardiolipin (B. subtilis) + Protein biosynthesis + DNA replication + RNA transcription -> 40 ADP + 39.9969 Phosphate + 0.484596 PPi + 40 H+ + 0.00309647 Dimethylbenzimidazole + 0.00309647 Cobinamide + Biomass + 0.00309647 apo-ACP + 0.0250106 Peptidoglycan polymer (n-1 subunits)  (cytosol)

4. Peptidoglycan subunit synthesis
   Undecaprenyl-diphospho-N-acetylmuramoyl--N-acetylglucosamine-L-ala-D-glu-meso-2-6-diaminopimeloyl-D-ala-D-ala + Peptidoglycan polymer (n-1 subunits) -> Bactoprenyl diphosphate + Peptidoglycan polymer (n subunits)  (cytosol)

5. aminopeptidase, EC 3.4.13.18
   H2O + gly-asp-L <-> Glycine + L-Aspartate  (cytosol)
   Genes: map [TPEN_RS03515] or TPEN_RS01235 or TPEN_RS04335 or TPEN_RS04335

6. Gly-Phe aminopeptidase, EC 3.4.11.2
   H2O + Gly-Phe <-> Glycine + L-Phenylalanine  (cytosol)
   Genes: map [TPEN_RS03515] or TPEN_RS01235 or TPEN_RS04335 or TPEN_RS04335

7. aminopeptidase, EC 3.4.13.18
   H2O + L-alanylglycine <-> Glycine + L-Alanine  (cytosol)
   Genes: map [TPEN_RS03515] or TPEN_RS01235 or TPEN_RS04335 or TPEN_RS04335

8. Gly-Try aminopeptidase, EC 3.4.11.2
   H2O + Gly-Tyr <-> Glycine + L-Tyrosine  (cytosol)
   Genes: map [TPEN_RS03515] or TPEN_RS01235 or TPEN_RS04335 or TPEN_RS04335

9. aminopeptidase, EC 3.4.13.18
   H2O + Gly-Gln <-> Glycine + L-Glutamine  (cytosol)
   Genes: map [TPEN_RS03515] or TPEN_RS01235 or TPEN_RS04335 or TPEN_RS04335

10. Gly-Cys aminopeptidase, EC 3.4.11.2
   H2O + Gly-Cys <-> Glycine + L-Cysteine  (cytosol)
   Genes: map [TPEN_RS03515] or TPEN_RS01235 or TPEN_RS04335 or TPEN_RS04335

11. methionyl aminopeptidase
   H2O + gly-glu-L <-> L-Glutamate + Glycine  (cytosol)
   Genes: map [TPEN_RS03515] or TPEN_RS01235 or TPEN_RS04335 or TPEN_RS04335

12. methionyl aminopeptidase
   H2O + ala-L-glu-L <-> L-Glutamate + L-Alanine  (cytosol)
   Genes: map [TPEN_RS03515] or TPEN_RS01235 or TPEN_RS04335 or TPEN_RS04335

13. rxn11174
   Pyruvate + L-Glutamate -> 2-Oxoglutarate + D-Alanine  (cytosol)

14. menaquinone biosynthesis protein-related, EC 2.5.1.64, 4.1.1.71, 4.1.3.-
   2-Oxoglutarate + H+ + Isochorismate -> CO2 + Pyruvate + SHCHC  (cytosol)

15. pyruvate ferredoxin oxidoreductase, EC 1.2.7.1
   CO2 + Acetyl-CoA + H+ + Reducedferredoxin <-> CoA + Pyruvate + Oxidizedferredoxin  (cytosol)
   Genes: (TPEN_RS02800 and TPEN_RS02950) or (TPEN_RS02960 and TPEN_RS02815) or (porA [TPEN_RS02955] and TPEN_RS02810) or TPEN_RS02805

16. methionyl aminopeptidase
   H2O + ala-L-Thr-L <-> L-Alanine + L-Threonine  (cytosol)
   Genes: map [TPEN_RS03515] or TPEN_RS01235 or TPEN_RS04335 or TPEN_RS04335

17. aminopeptidase, EC 3.4.13.18
   H2O + Ala-Gln <-> L-Alanine + L-Glutamine  (cytosol)
   Genes: map [TPEN_RS03515] or TPEN_RS01235 or TPEN_RS04335 or TPEN_RS04335

18. aminopeptidase, EC 3.4.13.18
   H2O + ala-L-asp-L <-> L-Alanine + L-Aspartate  (cytosol)
   Genes: map [TPEN_RS03515] or TPEN_RS01235 or TPEN_RS04335 or TPEN_RS04335

19. aminopeptidase, EC 3.4.13.18
   H2O + Ala-His <-> L-Alanine + L-Histidine  (cytosol)
   Genes: map [TPEN_RS03515] or TPEN_RS01235 or TPEN_RS04335 or TPEN_RS04335

20. methionyl aminopeptidase
   H2O + H+ + met-L-ala-L <-> L-Alanine + L-Methionine  (cytosol)
   Genes: map [TPEN_RS03515] or TPEN_RS01235 or TPEN_RS04335 or TPEN_RS04335

21. aminopeptidase, EC 3.4.13.18
   H2O + Gly-Met <-> Glycine + L-Methionine  (cytosol)
   Genes: map [TPEN_RS03515] or TPEN_RS01235 or TPEN_RS04335 or TPEN_RS04335

22. Gly-Leu aminopeptidase, EC 3.4.11.2
   H2O + Gly-Leu <-> Glycine + L-Leucine  (cytosol)
   Genes: map [TPEN_RS03515] or TPEN_RS01235 or TPEN_RS04335 or TPEN_RS04335

23. methionyl aminopeptidase
   H2O + gly-asn-L <-> Glycine + L-Asparagine  (cytosol)
   Genes: map [TPEN_RS03515] or TPEN_RS01235 or TPEN_RS04335 or TPEN_RS04335

24. Threonine dehydrogenase
   NADH + Acetate + Glycine + 2 H+ -> H2O + NAD + L-Threonine  (cytosol)

25. para-aminobenzoate synthetase component II
   L-Glutamine + Chorismate -> Pyruvate + L-Glutamate + H+ + ABEE  (cytosol)

26. isohexadecanoyl-phosphatidate cytidylyltransferase, EC 2.7.7.41
   CTP + 1,2-diisohexadecanoyl-sn-glycerol 3-phosphate <-> PPi + H+ + CDP-1,2-diisohexadecanoylglycerol  (cytosol)
   Genes: TPEN_RS02225

27. isohexadecanoyl-CDPdiacylglycerol:sn-glycerol-3-phosphate 3-phosphatidyltransferase, EC 2.7.8.5
   Glycerol-3-phosphate + CDP-1,2-diisohexadecanoylglycerol <-> CMP + Diisohexadecanoylphosphatidylglycerophosphate  (cytosol)
   Genes: TPEN_RS01085

28. 8-methyl-3-oxo-nonanoyl-ACP:NADP+ oxidoreductase, EC 1.1.1.0
   NADPH + H+ + 8-methyl-3-oxo-nonanoyl-ACP <-> NADP + 8-methyl-3-hydroxy-nonanoyl-ACP  (cytosol)
   Genes: TPEN_RS09280

29. NAD kinase (dTTP), EC 2.7.1.23
   NAD + TTP <-> NADP + H+ + dTDP  (cytosol)
   Genes: TPEN_RS02715

30. methionyl aminopeptidase
   H2O + gly-pro-L -> Glycine + L-Proline  (cytosol)
   Genes: map [TPEN_RS03515] or TPEN_RS01235 or TPEN_RS04335 or TPEN_RS04335

31. 3-Hydroxyoctodecanoyl-ACP:NADP+ oxidoreductase, EC 1.1.1.0
   NADPH + H+ + 3-Oxooctodecanoyl-ACP <-> NADP + 3-Hydroxyoctodecanoyl-ACP  (cytosol)
   Genes: TPEN_RS09280

32. isotetradecanoyl-phosphatidate cytidylyltransferase, EC 2.7.7.41
   CTP + 1,2-diisotetradecanoyl-sn-glycerol 3-phosphate <-> PPi + H+ + CDP-1,2-diisotetradecanoylglycerol  (cytosol)
   Genes: TPEN_RS02225

33. isotetradecanoyl-CDPdiacylglycerol:sn-glycerol-3-phosphate 3-phosphatidyltransferase, EC 2.7.8.5
   Glycerol-3-phosphate + CDP-1,2-diisotetradecanoylglycerol <-> CMP + Diisotetradecanoylphosphatidylglycerophosphate  (cytosol)
   Genes: TPEN_RS01085

34. 4-methyl-3-oxo-pentanoyl-ACP:NADP+ oxidoreductase, EC 1.1.1.0
   NADPH + H+ + 4-methyl-3-oxo-pentanoyl-ACP <-> NADP + 4-methyl-3-hydroxy-pentanoyl-ACP  (cytosol)
   Genes: TPEN_RS09280

35. 10-methyl-3-oxo-undecanoyl-ACP:NADP+ oxidoreductase, EC 1.1.1.0
   NADPH + H+ + 10-methyl-3-oxo-undecanoyl-ACP <-> NADP + 10-methyl-3-hydroxy-undecanoyl-ACP  (cytosol)
   Genes: TPEN_RS09280

36. Acetyl-CoA:carbon-dioxide ligase (ADP-forming), EC 6.4.1.2
   Acetyl-CoA + Carboxybiotin-carboxyl-carrier protein -> Malonyl-CoA + Holo-[carboxylase]  (cytosol)
   Genes: TPEN_RS00775

37. RNA transcription
   -> RNA transcription  (cytosol)
   Genes: TPEN_RS04175

38. aminopeptidase, EC 3.4.13.18
   H2O + Ala-Leu -> L-Alanine + L-Leucine  (cytosol)
   Genes: map [TPEN_RS03515] or TPEN_RS01235 or TPEN_RS04335 or TPEN_RS04335

39. Protein biosynthesis
   -> Protein biosynthesis  (cytosol)
   Genes: TPEN_RS02920 and TPEN_RS08470 and metG [TPEN_RS03205] and pheS [TPEN_RS04900] and TPEN_RS03065 and hisS [TPEN_RS03410] and aspS [TPEN_RS03265] and TPEN_RS03905 and TPEN_RS04210 and serS [TPEN_RS02095] and asnS [TPEN_RS04370] and cysS [TPEN_RS04645] and ileS [TPEN_RS00645] and TPEN_RS01655 and pheT [TPEN_RS04905] and leuS [TPEN_RS02935] and alaS [TPEN_RS01100]

40. 14-methyl-3-oxo-pentadecanoyl-ACP:NADP+ oxidoreductase, EC 1.1.1.0
   NADPH + H+ + 14-methyl-3-oxo-pentadecanoyl-ACP <-> NADP + 14-methyl-3-hydroxy-pentadecanoyl-ACP  (cytosol)
   Genes: TPEN_RS09280

41. anteisopentadecanoyl-phosphatidate cytidylyltransferase, EC 2.7.7.41
   CTP + 1,2-dianteisopentadecanoyl-sn-glycerol 3-phosphate <-> PPi + H+ + CDP-1,2-dianteisopentadecanoylglycerol  (cytosol)
   Genes: TPEN_RS02225

42. anteisopentadecanoyl-CDPdiacylglycerol:sn-glycerol-3-phosphate 3-phosphatidyltransferase, EC 2.7.8.5
   Glycerol-3-phosphate + CDP-1,2-dianteisopentadecanoylglycerol <-> CMP + Dianteisopentadecanoylphosphatidylglycerophosphate  (cytosol)
   Genes: TPEN_RS01085

43. rxn04132
   H2O + 5-Hydroxyisourate -> CO2 + H+ + (R)-Allantoin  (cytosol)

44. beta-glucosidase (methyl-alpha-D-glucoside), EC 3.2.1.21
   H2O + alpha-Methyl-D-glucoside <-> D-Glucose + Methanol  (cytosol)
   Genes: bgaS [TPEN_RS05710] and TPEN_RS07650 and bgaS [TPEN_RS08550]

45. beta-glucosidase, EC 3.2.1.21
   H2O + beta-Methylglucoside <-> D-Glucose + Methanol  (cytosol)
   Genes: bgaS [TPEN_RS05710] and TPEN_RS07650 and bgaS [TPEN_RS08550]

46. D-glucose-6-phosphate aldose-ketose-isomerase, EC 5.3.1.9
   D-glucose-6-phosphate <-> D-fructose-6-phosphate  (cytosol)
   Genes: TPEN_RS03415

47. isopentadecanoyl-phosphatidate cytidylyltransferase, EC 2.7.7.41
   CTP + 1,2-diisopentadecanoyl-sn-glycerol 3-phosphate <-> PPi + H+ + CDP-1,2-diisopentadecanoylglycerol  (cytosol)
   Genes: TPEN_RS02225

48. isopentadecanoyl-CDPdiacylglycerol:sn-glycerol-3-phosphate 3-phosphatidyltransferase, EC 2.7.8.5
   Glycerol-3-phosphate + CDP-1,2-diisopentadecanoylglycerol <-> CMP + Diisopentadecanoylphosphatidylglycerophosphate  (cytosol)
   Genes: TPEN_RS01085

49. Dihydrolipoamide:NAD+ oxidoreductase, EC 1.8.1.4
   NAD + Dihydrolipoamide <-> NADH + H+ + Lipoamide  (cytosol)
   Genes: TPEN_RS09295

50. 6-methyl-3-oxo-heptanoyl-ACP:NADP+ oxidoreductase, EC 1.1.1.0
   NADPH + H+ + 6-methyl-3-oxo-heptanoyl-ACP <-> NADP + 6-methyl-3-hydroxy-heptanoyl-ACP  (cytosol)
   Genes: TPEN_RS09280

51. 1,4-alpha-glucan-branching enzyme
   Phosphate + Glycogen <-> Glucose-1-phosphate + glycogen(n-1)  (cytosol)
   Genes: TPEN_RS09065

52. rxn04133
   H2O + 5-Hydroxyisourate -> CO2 + H+ + Allantoin  (cytosol)

53. Acetamide amidohydrolase, EC 3.5.1.4
   H2O + Acetamide -> NH3 + Acetate  (cytosol)
   Genes: TPEN_RS06320

54. 12-methyl-3-oxo-tridecanoyl-ACP:NADP+ oxidoreductase, EC 1.1.1.0
   NADPH + H+ + 12-methyl-3-oxo-tridecanoyl-ACP <-> NADP + 12-methyl-3-hydroxy-tridecanoyl-ACP  (cytosol)
   Genes: TPEN_RS09280

55. 2-dehydropantoate formaldehyde-lyase (3-methyl-2-oxobutanoate-forming), EC 2.1.2.11, 4.1.2.12
   Formaldehyde + 3-Methyl-2-oxobutanoate -> 2-Dehydropantoate  (cytosol)

56. rxn00050, EC 1.14.13.-
   2 Hydantoin-propionate -> O2 + 2 H+ + 2 4-Imidazolone-5-propanoate  (cytosol)

57. stearoyl-cardiolipin synthase
   2 Phosphatidylglycerol dioctadecanoyl -> Glycerol + Stearoylcardiolipin (B. subtilis)  (cytosol)

58. L-Arginine,NADPH:oxygen oxidoreductase (nitric-oxide-forming), EC 1.14.13.39
   2 H2O + NADP + H+ + 2 Citrulline + 2 NO -> NADPH + 3 O2 + 2 L-Arginine  (cytosol)

59. Allantoin amidohydrolase, EC 3.5.2.5
   Allantoate -> H2O + Allantoin  (cytosol)

60. 2-octaprenylphenol hydroxylase
   O2 + 2 2-Octaprenylphenol -> 2 2-Octaprenyl-6-hydroxyphenol  (cytosol)

61. 4-amino-5-hydroxymethyl-2-methylpyrimidine synthetase
   H2O + AIR -> 0.5 O2 + Phosphate + H+ + Glycolaldehyde + Toxopyrimidine  (cytosol)

62. Ethanolamine:oxygen oxidoreductase (deaminating), EC 1.4.3.8
   NH3 + H2O2 + Glycolaldehyde -> H2O + O2 + Aminoethanol  (cytosol)

63. (S)-2-methylbutanoyl-CoA:oxygen 2,3-oxidoreductase, EC 1.3.99.2
   2 H2O + 2 Tiglyl-CoA -> O2 + 2 2-Methylbutyryl-CoA  (cytosol)

64. 2-methylbutanoyl-CoA:[acyl-carrier-protein] transferase, EC 2.3.1.0
   2-Methylbutyryl-CoA + ACP -> CoA + H+ + 2-methylbutyryl-ACP  (cytosol)

65. 4-methyl-3-oxo-hexanoyl-ACP:malonyl-[acyl-carrier-protein] C-acyltransferase (decarboxylating), EC 2.3.1.0
   Malonyl-acyl-carrierprotein- + 2-methylbutyryl-ACP -> CO2 + ACP + 4-methyl-3-oxo-hexanoyl-ACP  (cytosol)

66. [Acyl-carrier-protein] acetyltransferase
   Myristoyl-CoA + ACP -> CoA + Myristoyl-ACP  (cytosol)

67. 3-methylbutanoyl-CoA:[acyl-carrier-protein] transferase, EC 2.3.1.0
   Isovaleryl-CoA + ACP -> CoA + H+ + isovaleryl-ACP  (cytosol)

68. 3-methylbutanoyl-ACP:malonyl-[acyl-carrier-protein] C-acyltransferase (decarboxylating), EC 2.3.1.0
   Malonyl-acyl-carrierprotein- + isovaleryl-ACP -> CO2 + ACP + 5-methyl-3-oxo-hexanoyl-ACP  (cytosol)

69. 5-methyl-3-oxo-hexanoyl-ACP:NADP+ oxidoreductase, EC 1.1.1.0
   NADPH + H+ + 5-methyl-3-oxo-hexanoyl-ACP <-> NADP + 5-methyl-3-hydroxy-hexanoyl-ACP  (cytosol)
   Genes: TPEN_RS09280

70. 5-methyl-3-hydroxy-hexanoyl-ACP hydro-lyase, EC 4.2.1.0
   5-methyl-3-hydroxy-hexanoyl-ACP -> H2O + 5-methyl-trans-hex-2-enoyl-ACP  (cytosol)

71. 5-methyl-trans-hex-2-enoyl-ACP:NAD+ oxidoreductase (A-specific), EC 1.3.1.0
   NADH + H+ + 5-methyl-trans-hex-2-enoyl-ACP -> NAD + 5-methyl-hexanoyl-ACP  (cytosol)

72. 5-methyl-hexanoyl-ACP:malonyl-[acyl-carrier-protein] C-acyltransferase (decarboxylating), EC 2.3.1.0
   Malonyl-acyl-carrierprotein- + 5-methyl-hexanoyl-ACP -> CO2 + ACP + 7-methyl-3-oxo-octanoyl-ACP  (cytosol)

73. 7-methyl-3-oxo-octanoyl-ACP:NADP+ oxidoreductase, EC 1.1.1.0
   NADPH + H+ + 7-methyl-3-oxo-octanoyl-ACP <-> NADP + 7-methyl-3-hydroxy-octanoyl-ACP  (cytosol)
   Genes: TPEN_RS09280

74. 7-methyl-3-hydroxy-octanoyl-ACP hydro-lyase, EC 4.2.1.0
   7-methyl-3-hydroxy-octanoyl-ACP -> H2O + 7-methyl-trans-oct-2-enoyl-ACP  (cytosol)

75. 7-methyl-trans-oct-2-enoyl-ACP:NAD+ oxidoreductase (A-specific), EC 1.3.1.0
   NADH + H+ + 7-methyl-trans-oct-2-enoyl-ACP -> NAD + 7-methyl-octanoyl-ACP  (cytosol)

76. 7-methyl-octanoyl-ACP:malonyl-[acyl-carrier-protein] C-acyltransferase (decarboxylating), EC 2.3.1.0
   Malonyl-acyl-carrierprotein- + 7-methyl-octanoyl-ACP -> CO2 + ACP + 9-methyl-3-oxo-decanoyl-ACP  (cytosol)

77. 9-methyl-3-oxo-decanoyl-ACP:NADP+ oxidoreductase, EC 1.1.1.0
   NADPH + H+ + 9-methyl-3-oxo-decanoyl-ACP <-> NADP + 9-methyl-3-hydroxy-decanoyl-ACP  (cytosol)
   Genes: TPEN_RS09280

78. 9-methyl-3-hydroxy-decanoyl-ACP hydro-lyase, EC 4.2.1.0
   9-methyl-3-hydroxy-decanoyl-ACP -> H2O + 9-methyl-trans-dec-2-enoyl-ACP  (cytosol)

79. 9-methyl-trans-dec-2-enoyl-ACP:NADP+ oxidoreductase (A-specific), EC 1.3.1.0
   NADPH + H+ + 9-methyl-trans-dec-2-enoyl-ACP -> NADP + 9-methyl-decanoyl-ACP  (cytosol)

80. 9-methyl-decanoyl-ACP:malonyl-[acyl-carrier-protein] C-acyltransferase (decarboxylating), EC 2.3.1.0
   Malonyl-acyl-carrierprotein- + 9-methyl-decanoyl-ACP -> CO2 + ACP + 11-methyl-3-oxo-dodecanoyl-ACP  (cytosol)

81. 11-methyl-3-oxo-dodecanoyl-ACP:NADP+ oxidoreductase, EC 1.1.1.0
   NADPH + H+ + 11-methyl-3-oxo-dodecanoyl-ACP <-> NADP + 11-methyl-3-hydroxy-dodecanoyl-ACP  (cytosol)
   Genes: TPEN_RS09280

82. 11-methyl-3-hydroxy-dodecanoyl-ACP hydro-lyase, EC 4.2.1.0
   11-methyl-3-hydroxy-dodecanoyl-ACP -> H2O + 11-methyl-trans-dodec-2-enoyl-ACP  (cytosol)

83. 11-methyl-trans-dodec-2-enoyl-ACP:NADP+ oxidoreductase (A-specific), EC 1.3.1.0
   NADPH + H+ + 11-methyl-trans-dodec-2-enoyl-ACP -> NADP + 11-methyl-dodecanoyl-ACP  (cytosol)

84. 11-methyl-dodecanoyl-ACP:malonyl-[acyl-carrier-protein] C-acyltransferase (decarboxylating), EC 2.3.1.0
   Malonyl-acyl-carrierprotein- + 11-methyl-dodecanoyl-ACP -> CO2 + ACP + 13-methyl-3-oxo-tetra-decanoyl-ACP  (cytosol)

85. 13-methyl-3-oxo-tetra-decanoyl-ACP:NADP+ oxidoreductase, EC 1.1.1.0
   NADPH + H+ + 13-methyl-3-oxo-tetra-decanoyl-ACP <-> NADP + 13-methyl-3-hydroxy-tetra-decanoyl-ACP  (cytosol)
   Genes: TPEN_RS09280

86. 13-methyl-3-hydroxy-tetra-decanoyl-ACP hydro-lyase, EC 4.2.1.0
   13-methyl-3-hydroxy-tetra-decanoyl-ACP -> H2O + 13-methyl-trans-tetra-dec-2-enoyl-ACP  (cytosol)

87. 13-methyl-trans-tetra-dec-2-enoyl-ACP:NADP+ oxidoreductase (A-specific), EC 1.3.1.0
   NADPH + H+ + 13-methyl-trans-tetra-dec-2-enoyl-ACP -> NADP + 13-methyl-tetra-decanoyl-ACP  (cytosol)

88. 13-methyl-tetra-decanoyl-ACP:malonyl-[acyl-carrier-protein] C-acyltransferase (decarboxylating), EC 2.3.1.0
   Malonyl-acyl-carrierprotein- + 13-methyl-tetra-decanoyl-ACP -> CO2 + ACP + 15-methyl-3-oxo-hexa-decanoyl-ACP  (cytosol)

89. 15-methyl-3-oxo-hexa-decanoyl-ACP:NADP+ oxidoreductase, EC 1.1.1.0
   NADPH + H+ + 15-methyl-3-oxo-hexa-decanoyl-ACP <-> NADP + 15-methyl-3-hydroxy-hexa-decanoyl-ACP  (cytosol)
   Genes: TPEN_RS09280

90. 15-methyl-3-hydroxy-hexa-decanoyl-ACP hydro-lyase, EC 4.2.1.0
   15-methyl-3-hydroxy-hexa-decanoyl-ACP -> H2O + 15-methyl-trans-hexa-dec-2-enoyl-ACP  (cytosol)

91. 15-methyl-trans-hexa-dec-2-enoyl-ACP:NAD+ oxidoreductase (A-specific), EC 1.3.1.0
   NADH + H+ + 15-methyl-trans-hexa-dec-2-enoyl-ACP -> NAD + 15-methyl-hexa-decanoyl-ACP  (cytosol)

92. 15-methyl-hexa-decanoyl-ACP:[acyl-carrier-protein] transferase, EC 2.3.1.0
   CoA + 2 H+ + 15-methyl-hexa-decanoyl-ACP -> fa11coa + ACP  (cytosol)

93. isoheptadecanoyl-glycerol-3-phosphate O-acyltransferase, EC 2.3.1.15
   Glycerol-3-phosphate + fa11coa -> CoA + 1-isoheptadecanoyl-sn-glycerol 3-phosphate  (cytosol)

94. isoheptadecanoyl-1-acylglycerol-3-phosphate O-acyltransferase, EC 2.3.1.51
   fa11coa + 1-isoheptadecanoyl-sn-glycerol 3-phosphate -> CoA + H+ + 1,2-diisoheptadecanoyl-sn-glycerol 3-phosphate  (cytosol)

95. isoheptadecanoyl-phosphatidate cytidylyltransferase, EC 2.7.7.41
   CTP + 1,2-diisoheptadecanoyl-sn-glycerol 3-phosphate <-> PPi + H+ + CDP-1,2-diisoheptadecanoylglycerol  (cytosol)
   Genes: TPEN_RS02225

96. isoheptadecanoyl-CDPdiacylglycerol:sn-glycerol-3-phosphate 3-phosphatidyltransferase, EC 2.7.8.5
   Glycerol-3-phosphate + CDP-1,2-diisoheptadecanoylglycerol <-> CMP + Diisoheptadecanoylphosphatidylglycerophosphate  (cytosol)
   Genes: TPEN_RS01085

97. isoheptadecanoyl-Phosphatidylglycerophosphate phosphohydrolase, EC 3.1.3.27
   H2O + Diisoheptadecanoylphosphatidylglycerophosphate -> Phosphate + H+ + Diisoheptadecanoylphosphatidylglycerol  (cytosol)

98. isoheptadecanoyl-cardiolipin synthase
   2 Diisoheptadecanoylphosphatidylglycerol -> Glycerol + Isoheptadecanoylcardiolipin (B. subtilis)  (cytosol)

99. isoheptadecanoyl-CDPdiacylglycerol-serine O-phosphatidyltransferase, EC 2.7.8.8
   L-Serine + CDP-1,2-diisoheptadecanoylglycerol -> CMP + 2 H+ + Diisoheptadecanoylphosphatidylserine  (cytosol)

100. isoheptadecanoyl-phosphatidylserine decarboxylase, EC 4.1.1.65
   2 H+ + Diisoheptadecanoylphosphatidylserine -> CO2 + Diisoheptadecanoylphosphatidylethanolamine  (cytosol)

101. 4-methyl-3-oxo-hexanoyl-ACP:NADP+ oxidoreductase, EC 1.1.1.0
   NADPH + H+ + 4-methyl-3-oxo-hexanoyl-ACP <-> NADP + 4-methyl-3-hydroxy-hexanoyl-ACP  (cytosol)
   Genes: TPEN_RS09280

102. 4-methyl-3-hydroxy-hexanoyl-ACP hydro-lyase, EC 4.2.1.0
   4-methyl-3-hydroxy-hexanoyl-ACP -> H2O + 4-methyl-trans-hex-2-enoyl-ACP  (cytosol)

103. 4-methyl-trans-hex-2-enoyl-ACP:NAD+ oxidoreductase (A-specific), EC 1.3.1.0
   NADH + H+ + 4-methyl-trans-hex-2-enoyl-ACP -> NAD + 4-methyl-hexanoyl-ACP  (cytosol)

104. 4-methyl-hexanoyl-ACP:malonyl-[acyl-carrier-protein] C-acyltransferase (decarboxylating), EC 2.3.1.0
   Malonyl-acyl-carrierprotein- + 4-methyl-hexanoyl-ACP -> CO2 + ACP + 6-methyl-3-oxo-octanoyl-ACP  (cytosol)

105. 6-methyl-3-oxo-octanoyl-ACP:NADP+ oxidoreductase, EC 1.1.1.0
   NADPH + H+ + 6-methyl-3-oxo-octanoyl-ACP <-> NADP + 6-methyl-3-hydroxy-octanoyl-ACP  (cytosol)
   Genes: TPEN_RS09280

106. 6-methyl-3-hydroxy-octanoyl-ACP hydro-lyase, EC 4.2.1.0
   6-methyl-3-hydroxy-octanoyl-ACP -> H2O + 6-methyl-trans-oct-2-enoyl-ACP  (cytosol)

107. 6-methyl-trans-oct-2-enoyl-ACP:NAD+ oxidoreductase (A-specific), EC 1.3.1.0
   NADH + H+ + 6-methyl-trans-oct-2-enoyl-ACP -> NAD + 6-methyl-octanoyl-ACP  (cytosol)

108. 6-methyl-octanoyl-ACP:malonyl-[acyl-carrier-protein] C-acyltransferase (decarboxylating), EC 2.3.1.0
   Malonyl-acyl-carrierprotein- + 6-methyl-octanoyl-ACP -> CO2 + ACP + 8-methyl-3-oxo-decanoyl-ACP  (cytosol)

109. 8-methyl-3-oxo-decanoyl-ACP:NADP+ oxidoreductase, EC 1.1.1.0
   NADPH + H+ + 8-methyl-3-oxo-decanoyl-ACP <-> NADP + 8-methyl-3-hydroxy-decanoyl-ACP  (cytosol)
   Genes: TPEN_RS09280

110. 8-methyl-3-hydroxy-decanoyl-ACP hydro-lyase, EC 4.2.1.0
   8-methyl-3-hydroxy-decanoyl-ACP -> H2O + 8-methyl-trans-dec-2-enoyl-ACP  (cytosol)

111. 8-methyl-trans-dec-2-enoyl-ACP:NAD+ oxidoreductase (A-specific), EC 1.3.1.0
   NADH + H+ + 8-methyl-trans-dec-2-enoyl-ACP -> NAD + 8-methyl-decanoyl-ACP  (cytosol)

112. 8-methyl-decanoyl-ACP:malonyl-[acyl-carrier-protein] C-acyltransferase (decarboxylating), EC 2.3.1.0
   Malonyl-acyl-carrierprotein- + 8-methyl-decanoyl-ACP -> CO2 + ACP + 10-methyl-3-oxo-dodecanoyl-ACP  (cytosol)

113. 10-methyl-3-oxo-dodecanoyl-ACP:NADP+ oxidoreductase, EC 1.1.1.0
   NADPH + H+ + 10-methyl-3-oxo-dodecanoyl-ACP <-> NADP + 10-methyl-3-hydroxy-dodecanoyl-ACP  (cytosol)
   Genes: TPEN_RS09280

114. 10-methyl-3-hydroxy-dodecanoyl-ACP hydro-lyase, EC 4.2.1.0
   10-methyl-3-hydroxy-dodecanoyl-ACP -> H2O + 10-methyl-trans-dodec-2-enoyl-ACP  (cytosol)

115. 10-methyl-trans-dodec-2-enoyl-ACP:NAD+ oxidoreductase (A-specific), EC 1.3.1.0
   NADH + H+ + 10-methyl-trans-dodec-2-enoyl-ACP -> NAD + 10-methyl-dodecanoyl-ACP  (cytosol)

116. 10-methyl-dodecanoyl-ACP:malonyl-[acyl-carrier-protein] C-acyltransferase (decarboxylating), EC 2.3.1.0
   Malonyl-acyl-carrierprotein- + 10-methyl-dodecanoyl-ACP -> CO2 + ACP + 12-methyl-3-oxo-tetra-decanoyl-ACP  (cytosol)

117. 12-methyl-3-oxo-tetra-decanoyl-ACP:NADP+ oxidoreductase, EC 1.1.1.0
   NADPH + H+ + 12-methyl-3-oxo-tetra-decanoyl-ACP <-> NADP + 12-methyl-3-hydroxy-tetra-decanoyl-ACP  (cytosol)
   Genes: TPEN_RS09280

118. 12-methyl-3-hydroxy-tetra-decanoyl-ACP hydro-lyase, EC 4.2.1.0
   12-methyl-3-hydroxy-tetra-decanoyl-ACP -> H2O + 12-methyl-trans-tetra-dec-2-enoyl-ACP  (cytosol)

119. 12-methyl-trans-tetra-dec-2-enoyl-ACP:NAD+ oxidoreductase (A-specific), EC 1.3.1.0
   NADH + H+ + 12-methyl-trans-tetra-dec-2-enoyl-ACP -> NAD + 12-methyl-tetra-decanoyl-ACP  (cytosol)

120. 12-methyl-tetra-decanoyl-ACP:malonyl-[acyl-carrier-protein] C-acyltransferase (decarboxylating), EC 2.3.1.0
   Malonyl-acyl-carrierprotein- + 12-methyl-tetra-decanoyl-ACP -> CO2 + ACP + 14-methyl-3-oxo-hexa-decanoyl-ACP  (cytosol)

121. 14-methyl-3-oxo-hexa-decanoyl-ACP:NADP+ oxidoreductase, EC 1.1.1.0
   NADPH + H+ + 14-methyl-3-oxo-hexa-decanoyl-ACP <-> NADP + 14-methyl-3-hydroxy-hexa-decanoyl-ACP  (cytosol)
   Genes: TPEN_RS09280

122. 14-methyl-3-hydroxy-hexa-decanoyl-ACP hydro-lyase, EC 4.2.1.0
   14-methyl-3-hydroxy-hexa-decanoyl-ACP -> H2O + 14-methyl-trans-hexa-dec-2-enoyl-ACP  (cytosol)

123. 14-methyl-trans-hexa-dec-2-enoyl-ACP:NAD+ oxidoreductase (A-specific), EC 1.3.1.0
   NADH + H+ + 14-methyl-trans-hexa-dec-2-enoyl-ACP -> NAD + 14-methyl-hexa-decanoyl-ACP  (cytosol)

124. 14-methyl-hexa-decanoyl-ACP:[acyl-carrier-protein] transferase, EC 2.3.1.0
   CoA + 2 H+ + 14-methyl-hexa-decanoyl-ACP -> fa12coa + ACP  (cytosol)

125. anteisoheptadecanoyl-1-acylglycerol-3-phosphate O-acyltransferase, EC 2.3.1.51
   fa12coa + 1-anteisoheptadecanoyl-sn-glycerol 3-phosphate -> CoA + H+ + 1,2-dianteisoheptadecanoyl-sn-glycerol 3-phosphate  (cytosol)

126. anteisoheptadecanoyl-phosphatidate cytidylyltransferase, EC 2.7.7.41
   CTP + 1,2-dianteisoheptadecanoyl-sn-glycerol 3-phosphate <-> PPi + H+ + CDP-1,2-dianteisoheptadecanoylglycerol  (cytosol)
   Genes: TPEN_RS02225

127. anteisoheptadecanoyl-CDPdiacylglycerol:sn-glycerol-3-phosphate 3-phosphatidyltransferase, EC 2.7.8.5
   Glycerol-3-phosphate + CDP-1,2-dianteisoheptadecanoylglycerol <-> CMP + Dianteisoheptadecanoylphosphatidylglycerophosphate  (cytosol)
   Genes: TPEN_RS01085

128. anteisoheptadecanoyl-Phosphatidylglycerophosphate phosphohydrolase, EC 3.1.3.27
   H2O + Dianteisoheptadecanoylphosphatidylglycerophosphate -> Phosphate + H+ + Dianteisoheptadecanoylphosphatidylglycerol  (cytosol)

129. anteisoheptadecanoyl-cardiolipin synthase
   2 Dianteisoheptadecanoylphosphatidylglycerol -> Glycerol + Anteisoheptadecanoylcardiolipin (B. subtilis)  (cytosol)

130. anteisoheptadecanoyl-CDPdiacylglycerol-serine O-phosphatidyltransferase, EC 2.7.8.8
   L-Serine + CDP-1,2-dianteisoheptadecanoylglycerol -> CMP + 2 H+ + Dianteisoheptadecanoylphosphatidylserine  (cytosol)

131. anteisoheptadecanoyl-phosphatidylserine decarboxylase, EC 4.1.1.65
   2 H+ + Dianteisoheptadecanoylphosphatidylserine -> CO2 + Dianteisoheptadecanoylphosphatidylethanolamine  (cytosol)

132. anteisoheptadecanoyl-glycerol-3-phosphate O-acyltransferase, EC 2.3.1.15
   Glycerol-3-phosphate + fa12coa -> CoA + 1-anteisoheptadecanoyl-sn-glycerol 3-phosphate  (cytosol)

133. (3R)-3-Hydroxypalmitoyl-[acyl-carrier-protein] hydro-lyase
   H2O + Tetradecenoyl-ACP -> HMA  (cytosol)

134. rxn12008, EC 2.5.1.-
   Isopentenyldiphosphate + all-trans-Heptaprenyl diphosphate -> PPi + H+ + Farnesylfarnesylgeraniol  (cytosol)

135. alpha-D-Glucose-1-phosphate:alpha-D-glucose-1-phosphate 4-alpha-D-glucosyltransferase (dephosphorylating), EC 2.4.1.139
   2 Phosphate + Maltose -> H2O + 2 Glucose-1-phosphate  (cytosol)

136. coproporphyrinogen oxidase
   2 O2 + 2 H+ + CoproporphyrinogenIII -> 2 CO2 + 2 H2O2 + ProtoporphyrinogenIX  (cytosol)

137. rxn03054, EC 4.2.1.-
   Parapyruvate -> H2O + 4-Carboxy-2-oxo-4-pentanoate  (cytosol)

138. rxn03096, EC 3.7.1.-
   Formate + H+ + 4-Carboxy-2-oxo-4-pentanoate -> H2O + 4-Carboxy-2-hydroxymuconate semialdehyde  (cytosol)

139. 4-hydroxy-benzyl-alcohol dehydrogenase
   NAD + 4-Hydroxy-benzylalcohol -> NADH + H+ + p-Hydroxybenzaldehyde  (cytosol)

140. 2-octaprenyl-6-methoxyphenol hydroxylase
   O2 + 2-Octaprenyl-6-methoxyphenol -> H2O + 2-Octaprenyl-6-methoxy-1,4-benzoquinone  (cytosol)

141. Nucleoside triphosphatase
   3 Phosphate + 3 H+ + Guanosine -> 3 H2O + GTP  (cytosol)

142. Nitrogen:(NAD) oxidoreductase (N2O-forming), EC 1.7.99.6
   H2O + NAD + N2 -> NADH + H+ + Nitrous oxide  (cytosol)

143. Methyltransferase, EC 2.1.1.-
   S-Adenosyl-L-methionine + Tetrahydropteroyltri-L-glutamate -> S-Adenosyl-homocysteine + H+ + 5-Methyltetrahydropteroyltri-L-glutamate  (cytosol)
   Genes: TPEN_RS09270

144. rxn12060
   2 S-Adenosyl-homocysteine + 2 H+ + Theophylline -> 2 S-Adenosyl-L-methionine + XAN  (cytosol)

145. hydrogen peroxide reductase (thioredoxin), EC 1.11.1.-
   H2O2 + trdrd -> 2 H2O + trdox  (cytosol)
   Genes: trxA [TPEN_RS05805] and TPEN_RS02180

146. acetyl-phosphate ammonia:thioredoxin disulfide oxidoreductase(glycine-forming), EC 1.21.4.2
   H2O + NH3 + Acetylphosphate + trdox -> Phosphate + Glycine + H+ + trdrd  (cytosol)

Genes: iolM, TPEN_RS05735, TPEN_RS02190, dnaG, map, TPEN_RS01235, TPEN_RS04335, TPEN_RS01085, TPEN_RS02225, TPEN_RS09270, TPEN_RS09280, TPEN_RS02715, TPEN_RS02800, TPEN_RS02950, TPEN_RS02960, TPEN_RS02815, porA, TPEN_RS02810, TPEN_RS02805, TPEN_RS00775, TPEN_RS04175, TPEN_RS02920, TPEN_RS08470, metG, pheS, TPEN_RS03065, hisS, aspS, TPEN_RS03905, TPEN_RS04210, serS, asnS, cysS, ileS, TPEN_RS01655, pheT, leuS, alaS, bgaS, TPEN_RS07650, TPEN_RS03415, TPEN_RS09295, TPEN_RS09065, TPEN_RS06320, trxA, TPEN_RS02180